One subsystem of AGORA2 Citrobacter amalonaticus FDAARGOS 166, a genome-scale metabolic model of Citrobacter amalonaticus FDAARGOS 166, version 2.01: 11 reactions and 10 genes.

reaction | equation | compartment | EC | gene rule | PMID
3-methyl-2-oxobutanoate hydroxymethyltransferase | 3-methyl-2-oxobutanoate + H2O + 5,10-Methylenetetrahydrofolate => 2-Dehydropantoate + 5,6,7,8-Tetrahydrofolate | cytosol | 2.1.2.11 | Citrobacter_amalonaticus_FDAARGOS_166__.RAST.CDS.2769 | -
2 dehydropantoate 2 reductase | 2-Dehydropantoate + H+ + NADPH <=> NADP+ + (R)-Pantoate | cytosol | 1.1.1.169 | Citrobacter_amalonaticus_FDAARGOS_166__.RAST.CDS.1674 or Citrobacter_amalonaticus_FDAARGOS_166__.RAST.CDS.2963 | -
pantothenate synthase | beta-alanine + ATP + (R)-Pantoate => AMP + H+ + (R)-Pantothenate + Diphosphate | cytosol | 6.3.2.1 | Citrobacter_amalonaticus_FDAARGOS_166__.RAST.CDS.2768 | -
Pantothenate Kinase | ATP + (R)-Pantothenate => D-4-Phosphopantothenate + ADP + H+ | cytosol | 2.7.1.33 | Citrobacter_amalonaticus_FDAARGOS_166__.RAST.CDS.1468 | -
Phosphopantothenate-Cysteine Ligase | D-4-Phosphopantothenate + ATP + L-cysteine => N-((R)-4-Phosphopantothenoyl)-L-cysteine + AMP + H+ + Diphosphate | cytosol | 6.3.2.-, 6.3.2.5 | Citrobacter_amalonaticus_FDAARGOS_166__.RAST.CDS.1844 | -
Phosphopantothenoylcysteine Decarboxylase | N-((R)-4-Phosphopantothenoyl)-L-cysteine + H+ => CO2 + Pantetheine 4-phosphate | cytosol | 4.1.1.36 | Citrobacter_amalonaticus_FDAARGOS_166__.RAST.CDS.1844 and Citrobacter_amalonaticus_FDAARGOS_166__.RAST.CDS.1844 | -
Phosphopantetheine Adenylyltransferase (Ec 2.7.7.3) | ATP + H+ + Pantetheine 4-phosphate => Dephospho-CoA + Diphosphate | cytosol | - | Citrobacter_amalonaticus_FDAARGOS_166__.RAST.CDS.1849 | -
Dephospho Coenzyme A Kinase | ATP + Dephospho-CoA => ADP + CoA + H+ | cytosol | 2.7.1.24 | Citrobacter_amalonaticus_FDAARGOS_166__.RAST.CDS.2729 | -
(R)-4-Phosphopantothenate:L-Cysteine Ligase Ec:6.3.2.5 | D-4-Phosphopantothenate + CTP + L-cysteine => N-((R)-4-Phosphopantothenoyl)-L-cysteine + CMP + H+ + Diphosphate | cytosol | 6.3.2.5 | Citrobacter_amalonaticus_FDAARGOS_166__.RAST.CDS.1844 | -
acyl-carrier protein synthase | apoprotein + CoA => acyl carrier protein + H+ + adenosine 3,5-bismonophosphate(4-) | cytosol | 2.7.8.7 | Citrobacter_amalonaticus_FDAARGOS_166__.RAST.CDS.540 | -
[acyl-carrier-protein] phosphodiesterase | acyl carrier protein + H2O => apoprotein + H+ + Pantetheine 4-phosphate | cytosol | 3.1.4.14 | Citrobacter_amalonaticus_FDAARGOS_166__.RAST.CDS.2937 | -

Subsystem: CoA synthesis